L-arginine degradation VI (arginase 2 pathway)

Organism: Panicum virgatum
Source: SwitchgrassCyc enzyme list, placed on PMN pathways by enzyme name (computationally predicted pathway/genome database)

Identifier: ARG-PRO-PWY
Pathway class: L-arginine Degradation
Linked pathways: L-proline -> L-proline degradation
Evidence in the reference record: computational

Summary (from the reference record of this pathway):
In AraCyc: The existence of this pathway in Arabidopsis is supported by literature evidence. Arabidopsis enzymes were found for each step of this pathway, suggesting its existence in this organism. However the pathway as it is presented remains to be confirmed. The computational assignment of enzymes and genes to the pathway remains to be validated. In the meantime, more information on curated enzymes from other species can be obtained by clicking on the pathway unification link to MetaCyc (see below).

Reaction steps:
1. H2O + L-arginine => urea + L-ornithine (EC 3.5.3.1; ARGINASE-RXN)
   enzyme: arginase, encoded by Pavir.7KG091362, Pavir.9KG184800, Pavir.7NG077656, Pavir.7NG333700
2. L-ornithine + 2-oxoglutarate => L-glutamate + L-glutamate 5-semialdehyde (EC 2.6.1.13; ORNITHINE-GLU-AMINOTRANSFERASE-RXN)
   enzyme: ornithine aminotransferase, encoded by Pavir.9KG072900, Pavir.9NG186300
3. L-glutamate 5-semialdehyde <=> H+ + H2O + (S)-1-pyrroline-5-carboxylate (SPONTPRO-RXN; spontaneous)
4. (S)-1-pyrroline-5-carboxylate + NAD(P)H + 2 H+ => L-proline + NAD(P)+ (EC 1.5.1.2; PYRROLINECARBREDUCT-RXN)
   enzyme: pyrroline-5-carboxylate reductase, encoded by Pavir.5NG627700, Pavir.5NG366603, Pavir.5KG760800

Genes (9): Pavir.7KG091362, Pavir.9KG184800, Pavir.7NG077656, Pavir.7NG333700, Pavir.9KG072900, Pavir.9NG186300, Pavir.5NG627700, Pavir.5NG366603, Pavir.5KG760800
